Vitamin E biosynthesis

Organism: Hordeum vulgare
Source: Plant Reactome R-HVU-1119287; GO: vitamin E biosynthetic process (GO:0010189)

Inferred computationally, by protein orthology, from the curated rice pathway; names of forms and residue numbers follow that pathway's proteins.

Parent pathway: Cofactor biosyntheses

Steps, following the curated links (steps without a link are placed after those that make their inputs):

(1) Conversion of HPP to HGTA
HPP + O2 → CO2 + HGTA
Location: cytosol
Catalysed by: LOC123401101, 4-hydroxyphenylpyruvate dioxygenase activity (EC 1.13.11.27)
Where:
  HPP = 3-(4-hydroxyphenyl)pyruvate
  HGTA = homogentisate
Follows, from another pathway: Tyrosine aminotransferase (in tyrosine degradation I)
Leads to: step 2
Leads on, in another pathway, to: Homogentisate 1,2-dioxygenase (in tyrosine degradation I)

(2) Conversion of HGTA to MPBQ
HGTA [chloroplast stroma] + phytyl-PP [chloroplast stroma] → 2-methyl-6-phytyl-1,4-benzoquinone [chloroplast stroma] + CO2 [chloroplast] + PPi [chloroplast]
Catalysed by: Homologues of HPT1 [chloroplast inner membrane], homogentisate phytyltransferase activity (EC 2.5.1.115)
Where:
  phytyl-PP = (E)-3,7,11,15-tetramethylhexadec-2-en-1-yl diphosphate
  2-methyl-6-phytyl-1,4-benzoquinone = (R,R)-2-methyl-6-phytylhydroquinone
  Homologues of HPT1 = any of LOC123410571, LOC123431155
Leads to: step 3

(3) Conversion of MPBQ to DMPBQ
2-methyl-6-phytyl-1,4-benzoquinone + AdoMet → 2,3-dimethyl-6-phytyl-1,4-benzoquinone + AdoHcy
Location: chloroplast stroma
Catalysed by: LOC123401068 [chloroplast inner membrane], methyltransferase activity (EC 2.1.1)
Where:
  AdoMet = S-adenosyl-L-methionine zwitterion
  2,3-dimethyl-6-phytyl-1,4-benzoquinone = (R,R)-2,3-dimethyl-6-phytylhydroquinone
  AdoHcy = S-adenosyl-L-homocysteine zwitterion

(4) Conversion of gamma-tocopherol to alpha-tocopherol
AdoMet + gamma-tocopherol → AdoHcy + alpha-tocopherol
Location: chloroplast stroma
Where:
  alpha-tocopherol = (R,R,R)-alpha-tocopherol

(5) Conversion of delta-tocopherol to beta-tocopherol
delta-tocopherol + AdoMet → beta-tocopherol + AdoHcy
Location: chloroplast stroma
Catalysed by: LOC123403449, tocopherol C-methyltransferase activity (EC 2.1.1.95)

Participating genes (5): LOC123401068, LOC123401101, LOC123403449, LOC123410571, LOC123431155